One subsystem of EMBL GEMs Acinetobacter nectaris CIP 110549, a genome-scale metabolic model of Acinetobacter nectaris CIP 110549: 6 reactions and 8 genes.
The model file names no subsystems; reactions are grouped by the subsystem or pathway that their identifiers have in BiGG, VMH, KEGG or MetaCyc, so a group may be only a fragment of its pathway.

reaction | equation | compartment | EC | gene rule | PMID
Glutaminase | L-Glutamine + H2O => L-Glutamate + Ammonium | periplasm | 6.3.5.5 | WP_023271904.1 or WP_023273425.1 | -
Glutamine synthetase | ATP + L-Glutamate + Ammonium => ADP + L-Glutamine + H+ + Phosphate | cytosol | 6.3.1.2 | WP_023271693.1 | -
Glutaminase | L-Glutamine + H2O => L-Glutamate + Ammonium | cytosol | 6.3.5.5 | WP_023273634.1 | -
Glutamate dehydrogenase  NAD | L-Glutamate + H2O + Nicotinamide adenine dinucleotide => 2-Oxoglutarate + H+ + Nicotinamide adenine dinucleotide - reduced + Ammonium | cytosol | 1.4.1.4 | WP_023273610.1 or WP_023273806.1 | -
Glutamate dehydrogenase (NADP) | L-Glutamate + H2O + Nicotinamide adenine dinucleotide phosphate <=> 2-Oxoglutarate + H+ + Nicotinamide adenine dinucleotide phosphate - reduced + Ammonium | cytosol | 1.4.1.4 | WP_023273610.1 or WP_023273806.1 | -
Glutamate synthase (NADPH) | 2-Oxoglutarate + L-Glutamine + H+ + Nicotinamide adenine dinucleotide phosphate - reduced => 2 L-Glutamate + Nicotinamide adenine dinucleotide phosphate | cytosol | 1.4.1.13 | WP_023273058.1 and WP_023273059.1 | -

Subsystem: Glutamate metabolism